Pathway: Riboflavin metabolism - Shinella zoogloeoides
KEGG pathway szo00740
Organism: Shinella zoogloeoides (Prokaryotes > Bacteria > Alphaproteobacteria > Shinella)
Derived from the reference map by orthology, which does not show that the pathway is active here.
Class: Metabolism > Metabolism of cofactors and vitamins

[Riboflavin biosynthesis, plants and bacteria, GTP => riboflavin/FMN/FAD (module M00125, partly present)]
1. GTP => 2,5-Diamino-6-(5-phospho-D-ribosylamino)pyrimidin-4(3H)-one. GTP + 4 H2O <=> Formate + 2,5-Diamino-6-(5-phospho-D-ribosylamino)pyrimidin-4(3H)-one + 2 Orthophosphate (R00425, EC 3.5.4.25). Catalysed by 3,4-dihydroxy 2-butanone 4-phosphate synthase / GTP cyclohydrolase II: ribB (K8M09_03680).
2. 2,5-Diamino-6-(5-phospho-D-ribosylamino)pyrimidin-4(3H)-one => 5-Amino-6-(5'-phosphoribosylamino)uracil. 2,5-Diamino-6-(5-phospho-D-ribosylamino)pyrimidin-4(3H)-one + H2O <=> 5-Amino-6-(5'-phosphoribosylamino)uracil + Ammonia (R03459, EC 3.5.4.26). Catalysed by diaminohydroxyphosphoribosylaminopyrimidine deaminase / 5-amino-6-(5-phosphoribosylamino)uracil reductase: ribD (K8M09_05590).
3. 5-Amino-6-(5'-phosphoribosylamino)uracil => 5-Amino-6-(5'-phospho-D-ribitylamino)uracil. 5-Amino-6-(5'-phospho-D-ribitylamino)uracil + NADP+ <=> 5-Amino-6-(5'-phosphoribosylamino)uracil + NADPH + H+ (R03458, EC 1.1.1.193). Catalysed by diaminohydroxyphosphoribosylaminopyrimidine deaminase / 5-amino-6-(5-phosphoribosylamino)uracil reductase: ribD.
4. 5-Amino-6-(5'-phospho-D-ribitylamino)uracil => 5-Amino-6-(1-D-ribitylamino)uracil. Reaction R07280. No gene is listed for this step.
5. New starting compound: D-Ribulose 5-phosphate => L-3,4-Dihydroxybutan-2-one 4-phosphate. D-Ribulose 5-phosphate <=> L-3,4-Dihydroxybutan-2-one 4-phosphate + Formate (R07281, EC 4.1.99.12). Catalysed by 3,4-dihydroxy 2-butanone 4-phosphate synthase / GTP cyclohydrolase II: ribB.
6. 5-Amino-6-(1-D-ribitylamino)uracil + L-3,4-Dihydroxybutan-2-one 4-phosphate => 6,7-Dimethyl-8-(D-ribityl)lumazine. 5-Amino-6-(1-D-ribitylamino)uracil + L-3,4-Dihydroxybutan-2-one 4-phosphate <=> 6,7-Dimethyl-8-(D-ribityl)lumazine + 2 H2O + Orthophosphate (R04457, EC 2.5.1.78). Catalysed by 6,7-dimethyl-8-ribityllumazine synthase: ribH (K8M09_05605), K8M09_10730.
7. 6,7-Dimethyl-8-(D-ribityl)lumazine => Riboflavin. 2 6,7-Dimethyl-8-(D-ribityl)lumazine <=> Riboflavin + 5-Amino-6-(1-D-ribitylamino)uracil (R00066, EC 2.5.1.9). Catalysed by riboflavin synthase: K8M09_05595.
8. Riboflavin => FMN. ATP + Riboflavin <=> ADP + FMN (R00549, EC 2.7.1.26). Catalysed by riboflavin kinase / FMN adenylyltransferase: K8M09_03270.
9. FMN => FAD. ATP + FMN <=> Diphosphate + FAD (R00161, EC 2.7.7.2). Catalysed by riboflavin kinase / FMN adenylyltransferase: K8M09_03270.

[Further reactions]
Dimethylallyl phosphate + Reduced FMN => Prenylated FMNH2. Dimethylallyl phosphate + Reduced FMN <=> Prenylated FMNH2 + Orthophosphate (R11225, EC 2.5.1.129). Catalysed by flavin prenyltransferase: K8M09_22180.
